Folate biosynthesis in Roseimaritima ulvae DSM 25454
Subsystem of EMBL GEMs Roseimaritima ulvae DSM 25454, a genome-scale metabolic model of Roseimaritima ulvae DSM 25454. It holds 3 reactions and 3 genes.
The model file names no subsystems; reactions are grouped by the subsystem or pathway that their identifiers have in BiGG, VMH, KEGG or MetaCyc, so a group may be only a fragment of its pathway.

reaction | equation | compartment | EC | gene rule | PMID
Dihydroneopterin aldolase | Dihydroneopterin -> Glycolaldehyde + 2 Amino 4 hydroxy 6 hydroxymethyl 7 8 dihydropteridine | cytosol | - | WP_068131885.1 | -
Dihydropteroate synthase | 4-Aminobenzoate + 2 Amino 4 hydroxy 6 hydroxymethyl 7 8 dihydropteridine -> Dihydropteroate + H2O | cytosol | - | WP_084426294.1 | -
PABB | Chorismate + Ammonium -> 4-amino-4-deoxychorismate + H2O | cytosol | 2.6.1.85 | WP_068134494.1 | -

Genes: WP_068131885.1, WP_084426294.1, WP_068134494.1